# Raph1
Organism: Rattus norvegicus (translated from human by orthology)
Evidence: text mining, prediction, high-throughput screens or automatic expansion of pathway diagrams; not curated as such by hand
Identifier: A0A8I6A272

Text-mined or predicted regulation:
1. Cdk2 acts on Raph1 [NetworKIN; PMID 17570479]
2. D4A5V8 acts on Raph1 [NetworKIN; PMID 17570479]
3. Gsk3b acts on Raph1 [NetworKIN; PMID 17570479]
4. Transcription factors without a cited paper, each regulates transcription of Raph1: A0A8I5ZMQ8, Egr1, Foxa1, Gata2, Gata3, Hnf4a, Mitf, Prdm14, Runx1, Tfap2c [PAZAR, DoRothEA confidence D]; A6HL66, A6KC47 [ReMap, DoRothEA confidence D]